Regulon: LOC103853722 targets
Species: Brassica rapa
Database: PlantRegMap
Product: NAC domain-containing protein 96
Method: promoter motif matches that lie in conserved elements or pass the FunTFBS conservation filter

Targets with a functional binding site (FunTFBS) (109):
LOC103827773, LOC103827938, LOC103828765, LOC103830314, LOC103830928, LOC103831149, LOC103831210, LOC103831236, LOC103831482, LOC103831660, LOC103831766, LOC103831879, LOC103832687, LOC103833095, LOC103833108, LOC103833603, LOC103834300, LOC103834356, LOC103835099, LOC103835992, LOC103836412, LOC103836454, LOC103836618, LOC103837885, LOC103837968,
LOC103838468, LOC103838491, LOC103839718, LOC103839834, LOC103841592, LOC103843098, LOC103843454, LOC103843495, LOC103843969, LOC103845795, LOC103846739, LOC103846803, LOC103847186, LOC103847366, LOC103848198, LOC103848261, LOC103848348, LOC103851167, LOC103851224, LOC103851612, LOC103851820, LOC103851951, LOC103852476, LOC103852977, LOC103852989,
LOC103853501, LOC103854192, LOC103854322, LOC103854379, LOC103854558, LOC103854934, LOC103855127, LOC103857727, LOC103857749, LOC103857948, LOC103857958, LOC103858748, LOC103859349, LOC103859358, LOC103859827, LOC103861186, LOC103861472, LOC103861893, LOC103861921, LOC103862468, LOC103862577, LOC103863679, LOC103863761, LOC103864276, LOC103864360,
LOC103864609, LOC103864936, LOC103865923, LOC103866245, LOC103866318, LOC103867012, LOC103867446, LOC103867447, LOC103867633, LOC103868005, LOC103868084, LOC103868405, LOC103868731, LOC103869408, LOC103869599, LOC103869702, LOC103869817, LOC103870167, LOC103870442, LOC103870443, LOC103871309, LOC103871311, LOC103871367, LOC103871484, LOC103871674,
LOC103872235, LOC103872236, LOC103873587, LOC103873603, LOC103874843, LOC103874884, LOC103874981, LOC103875368, LOC103875386

Targets with a motif in a conserved element (462):
LOC103862067, LOC103829402, LOC103859953, LOC103849902, LOC103859163, LOC103866680, LOC103841987, LOC103871795, LOC103872400, LOC103831914, LOC103871404, LOC103875444, LOC103843422, TRNAK-CUU, LOC103861118, LOC103858078, LOC103844469, LOC103870707, LOC103846109, LOC103861217, LOC103837345, LOC103842570, LOC103843363, LOC103860157, LOC103831639,
LOC103868477, LOC103863496, LOC103838535, LOC103850344, LOC103837806, LOC103851781, LOC103861845, LOC103839675, TRNAC-GCA, LOC103852477, LOC103846511, LOC103837239, LOC103843262, LOC103857455, LOC103841891, LOC103844946, LOC103865474, LOC103829430, LOC103854666, LOC103857907, LOC103862654, LOC103862876, LOC103861431, LOC103830948, LOC103856830,
LOC103866557, LOC103836471, LOC103832103, LOC103863057, LOC103875270, LOC103859298, LOC103850962, LOC103870817, LOC103840716, LOC103827762, LOC103868638, LOC103855065, LOC103839947, LOC103827891, LOC103857751, LOC103858026, LOC103843274, LOC103833671, LOC103853900, LOC103834729, LOC103843500, LOC103828315, LOC103857914, LOC103834366, LOC103834424,
LOC103837067, LOC103865774, LOC103867359, LOC103837342, LOC103868635, LOC103853407, LOC103846731, LOC103837359, LOC103838949, LOC103846257, LOC103831663, LOC103857547, LOC103871893, LOC103839008, LOC103869621, LOC103833213, LOC103874280, LOC103843711, LOC103854038, LOC103835873, LOC103866412, LOC103830680, LOC103856950, LOC103834636, LOC103847527,
LOC103859449, LOC103873019, LOC103838013, LOC103840713, LOC103850996, LOC103840750, LOC103858691, LOC103834032, LOC103874443, LOC103864447, LOC103857653, LOC103853025, LOC103869135, LOC103856253, LOC103830785, LOC103867693, LOC103846305, LOC103851234, LOC103832965, LOC103870593, LOC103855174, LOC103874281, LOC103847541, LOC103847247, LOC103861326,
LOC103870493, LOC103873931, LOC103831575, LOC103863185, LOC103834856, LOC103840869, LOC103874692, LOC103851236, LOC103866236, LOC103845759, TRNAL-AAG, LOC103835301, LOC103836650, LOC103830626, LOC103866054, LOC103834156, LOC103855818, LOC103846428, LOC103859818, LOC103859223, LOC103866015, TRNAI-AAU, LOC103840450, LOC103870512, LOC103865310,
LOC103858463, LOC103850760, LOC103860552, LOC103869510, LOC103875076, LOC103846624, LOC103863015, LOC103842026, LOC103842108, LOC103840315, LOC103845117, LOC103855593, LOC103843275, LOC103861187, LOC103868951, LOC103871579, LOC103865254, LOC103832270, LOC103858708, LOC103855983, LOC103869925, LOC103868081, LOC103857414, LOC103841709, LOC103838590,
LOC103857060, LOC103857882, LOC103872475, LOC103875031, LOC103871200, LOC103874534, LOC103872812, TRNAW-CCA, LOC103831472, LOC103862647, LOC103872008, LOC103852975, LOC103861766, LOC103875414, LOC103845261, LOC103867625, LOC103874142, LOC103850761, LOC103874113, LOC103868491, LOC103859093, LOC103845840, LOC103872009, LOC103850343, LOC103839543,
LOC103859450, LOC103828302, LOC103873824, LOC103865108, LOC103866041, LOC103855122, LOC103844576, LOC103851344, LOC103849740, LOC103839405, LOC103831345, LOC103860137, LOC103838427, LOC103850991, LOC103853336, LOC103831436, LOC103850348, LOC103836010, LOC103838006, LOC103864017, LOC103829334, LOC103859866, LOC103862702, LOC103840679, LOC103868376,
LOC103832851, LOC103863116, LOC103839749, LOC103845934, LOC103844468, LOC103831911, LOC103851748, LOC103859662, TRNAF-GAA, LOC103860128, LOC103855419, LOC103837753, LOC103859261, LOC103845211, LOC103860159, LOC103841996, LOC103870408, LOC103846449, LOC103837815, LOC103860059, LOC103870476, LOC103837674, LOC103829727, LOC103828959, LOC103835395,
LOC103858027, LOC103870877, LOC103871823, LOC103843559, LOC103843727, LOC103852192, LOC103845109, LOC103843551, LOC103854317, LOC103844578, LOC103843948, LOC103862470, LOC103873051, LOC103872134, LOC103853927, LOC103845381, LOC103872152, LOC103831987, LOC103846662, LOC103851514, LOC103844165, LOC103854754, LOC103836424, LOC103848941, LOC103850220,
LOC103831598, LOC103839280, LOC103868115, LOC103856043, LOC103834031, LOC103835338, LOC103852615, LOC103839390, LOC103846120, LOC103873962, LOC103870388, LOC103872971, LOC103866333, LOC103844542, LOC103841559, LOC103839643, LOC103851449, LOC103830079, LOC103845077, LOC103873785, LOC103862565, LOC103863340, LOC103855817, LOC103872124, TRNAT-UGU,
LOC103842520, LOC103851475, LOC103844545, LOC103831443, LOC103867463, LOC103852896, LOC103842419, LOC103840684, LOC103836470, LOC103853192, LOC103868070, LOC103855418, LOC103832407, LOC103843195, LOC103854168, LOC103839676, LOC103836679, LOC103846277, LOC103842971, LOC103850721, LOC103872797, LOC103868111, LOC103861645, LOC103866322, LOC103829571,
LOC103857540, LOC103853899, LOC103851086, LOC103869866, LOC103845749, LOC103870501, LOC103871341, LOC103852534, LOC103827757, LOC103860312, LOC103870389, LOC103829599, LOC103829268, LOC103845452, LOC103834745, LOC103852717, LOC103853384, LOC103836228, LOC103873933, LOC103830712, LOC103854230, LOC103842534, LOC103871196, LOC103851453, LOC103842352,
LOC103851810, LOC103846740, LOC103848566, LOC103831131, LOC103847517, LOC103844156, LOC103837835, LOC103869481, LOC103866848, LOC103868092, LOC103836443, LOC103867232, LOC103864823, LOC103874175, LOC103858104, LOC103844966, LOC103860146, LOC103869538, LOC103830951, LOC103861446, LOC103839383, LOC103851729, LOC103829005, LOC103874627, LOC103842895,
LOC103862401, TRNAN-GUU, LOC103843441, LOC103861797, LOC103837779, LOC103861013, LOC103846597, LOC103870098, LOC103858350, LOC103840059, LOC103841644, LOC103848435, LOC103868511, LOC103866426, LOC103872054, LOC103860173, LOC103840727, LOC103850532, LOC103871433, LOC103834980, LOC103872798, LOC103859390, LOC103855956, LOC103865253, LOC103843558,
LOC103864834, LOC103868384, LOC103853206, LOC103851135, LOC103844098, LOC103866193, LOC103849726, LOC103834621, LOC103871861, LOC103834904, LOC103848568, LOC103845885, LOC103873416, LOC103864780, LOC103836073, LOC103870614, LOC103870846, LOC103868397, LOC103849732, LOC103838596, LOC103859290, LOC103840174, LOC103839480, LOC103841321, LOC103846556,
LOC103850338, LOC103840868, LOC103840304, LOC103871576, LOC103866495, LOC103862331, LOC103840303, LOC103850947, LOC103870585, LOC103840476, LOC103850845, LOC103838355, LOC103841818, LOC103827664, LOC103856705, LOC103872176, LOC103851045, LOC103866744, LOC103859985, LOC103857779, LOC103846462, LOC103831819, LOC103858336, LOC103843988, LOC103858747,
LOC103855674, LOC103841830, LOC103837894, LOC103835804, LOC103835661, LOC103834278, LOC103865356, LOC103841735, LOC103871670, LOC103838019, LOC103854328, LOC103835394
